A KEGG organism pathway
Organism: Manduca sexta (tobacco hornworm) (Eukaryotes > Animals > Insects > Lepidoptera)
The steps and any description are KEGG's general ones. This genome's genes are matched to them by orthology.

Reaction sequence 1:
1. L-Glutamate => 4-Aminobutanoate. L-Glutamate <=> 4-Aminobutanoate + CO2 (R00261, EC 4.1.1.15). Catalysed by glutamate decarboxylase: Gad1 (119189660), 115439751.
2. 4-Aminobutanoate <=> Succinate semialdehyde. 4-Aminobutanoate + 2-Oxoglutarate <=> Succinate semialdehyde + L-Glutamate (R01648, EC 2.6.1.19). Catalysed by 4-aminobutyrate aminotransferase / (S)-3-amino-2-methylpropionate transaminase: 115448165, 119192171.
3. Succinate semialdehyde => Succinate. Succinate semialdehyde + NAD+ + H2O <=> Succinate + NADH + H+ (R00713, EC 1.2.1.24). Catalysed by succinate-semialdehyde dehydrogenase: 115444032, Ssadh (119189806).

Reaction sequence 2 (genes listed for only part of it):
1. Acetyl-CoA <=> Acetoacetyl-CoA. 2 Acetyl-CoA <=> CoA + Acetoacetyl-CoA (R00238, EC 2.3.1.9). Catalysed by acetyl-CoA C-acetyltransferase: Acat1 (115441760).
2. Acetoacetyl-CoA + Acetyl-CoA => (S)-3-Hydroxy-3-methylglutaryl-CoA. (S)-3-Hydroxy-3-methylglutaryl-CoA + CoA <=> Acetyl-CoA + H2O + Acetoacetyl-CoA (R01978, EC 2.3.3.10). Catalysed by hydroxymethylglutaryl-CoA synthase: Hmg-s (115448864).
3. (S)-3-Hydroxy-3-methylglutaryl-CoA => Acetoacetate + Acetyl-CoA. (S)-3-Hydroxy-3-methylglutaryl-CoA <=> Acetyl-CoA + Acetoacetate (R01360, EC 4.1.3.4). Catalysed by hydroxymethylglutaryl-CoA lyase: Hmgc (115444963).
4. Acetoacetate <=> (R)-3-Hydroxybutanoate. (R)-3-Hydroxybutanoate + NAD+ <=> Acetoacetate + NADH + H+ (R01361, EC 1.1.1.30). Catalysed by 3-hydroxybutyrate dehydrogenase: 115442877, sro (115440389), 115445630.
5. From the product of step 3: Acetoacetate => Acetone. Reaction R01366. No gene is listed for this step.

Further reactions:
  Acetoacetate <=> Acetoacetyl-CoA. Succinyl-CoA + Acetoacetate <=> Succinate + Acetoacetyl-CoA (R00410, EC 2.8.3.5). Catalysed by 3-oxoacid CoA-transferase: SCOT (115441134).
  Butanoyl-CoA => Crotonoyl-CoA. Butanoyl-CoA + FAD <=> FADH2 + Crotonoyl-CoA (R01175, EC 1.3.8.1). Catalysed by butyryl-CoA dehydrogenase: 119191879, Arc42 (115452520).
  Crotonoyl-CoA <=> (S)-3-Hydroxybutanoyl-CoA. (S)-3-Hydroxybutanoyl-CoA <=> Crotonoyl-CoA + H2O (R03026, EC 4.2.1.17). Catalysed by enoyl-CoA hydratase: Echs1 (115452893); enoyl-CoA hydratase / long-chain 3-hydroxyacyl-CoA dehydrogenase: Mtpalpha (115449399).
  (S)-3-Hydroxybutanoyl-CoA <=> Acetoacetyl-CoA. (S)-3-Hydroxybutanoyl-CoA + NAD+ <=> Acetoacetyl-CoA + NADH + H+ (R01975, EC 1.1.1.35). Catalysed by 3-hydroxyacyl-CoA dehydrogenase: 3HCD (115444201), 115444176.
  2-Oxoglutarate => 2-Hydroxyglutarate. 2-Hydroxyglutarate + FAD <=> 2-Oxoglutarate + FADH2 (R03534, EC 1.1.99.2). Catalysed by 2-hydroxyglutarate dehydrogenase: L2HGDH (115449335).

The pathway described above: Butanoate metabolism - Manduca sexta (tobacco hornworm)
KEGG pathway msex00650
Class: Metabolism > Carbohydrate metabolism

Modules complete in this genome:
  GABA (gamma-Aminobutyrate) shunt (M00027)
